DTTP biosynthesis in Jeotgalibaca porci

Class: Pyrimidine metabolism. Proteins placed by automatic annotation (unreviewed entries).

Member: thymidylate synthase (EC 2.1.1.45). Genes: thyA (G7058_01120, A0A6G7WEY7)
  dUMP + (6R)-5,10-methylene-5,6,7,8-tetrahydrofolate = 7,8-dihydrofolate + dTMP [RHEA:12104]
